IMP biosynthesis via de novo pathway in Epichloe festucae Fl1

Class: Purine metabolism. Proteins placed by automatic annotation (unreviewed entries).

Sub-pathway: 5-amino-1-(5-phospho-D-ribosyl)imidazole from N(2)-formyl-N(1)-(5-phospho-D-ribosyl)glycinamide
Step 1 of 2: phosphoribosylformylglycinamidine synthase (EC 6.3.5.3). Genes: C2857_007644 (A0A7S9KQX9)
  N(2)-formyl-N(1)-(5-phospho-beta-D-ribosyl)glycinamide + L-glutamine + ATP + H2O = 2-formamido-N(1)-(5-O-phospho-beta-D-ribosyl)acetamidine + L-glutamate + ADP + phosphate + H(+) [RHEA:17129]
Step 2 of 2: phosphoribosylformylglycinamidine cyclo-ligase (EC 6.3.3.1); phosphoribosylamine--glycine ligase (EC 6.3.4.13). Genes: C2857_001879 (A0A7S9KNA9)
  2-formamido-N(1)-(5-O-phospho-beta-D-ribosyl)acetamidine + ATP = 5-amino-1-(5-phospho-beta-D-ribosyl)imidazole + ADP + phosphate + H(+) [RHEA:23032]
  5-phospho-beta-D-ribosylamine + glycine + ATP = N(1)-(5-phospho-beta-D-ribosyl)glycinamide + ADP + phosphate + H(+) [RHEA:17453]

Sub-pathway: 5-amino-1-(5-phospho-D-ribosyl)imidazole-4-carboxylate from 5-amino-1-(5-phospho-D-ribosyl)imidazole (carboxylase route)
Step 1 of 1: phosphoribosylaminoimidazole carboxylase (EC 4.1.1.21). Genes: C2857_001977 (A0A7U3SM06)
  5-amino-1-(5-phospho-D-ribosyl)imidazole-4-carboxylate + H(+) = 5-amino-1-(5-phospho-beta-D-ribosyl)imidazole + CO2 [RHEA:10792]

Sub-pathway: IMP from 5-formamido-1-(5-phospho-D-ribosyl)imidazole-4-carboxamide
Step 1 of 1: IMP cyclohydrolase (EC 3.5.4.10); phosphoribosylaminoimidazolecarboxamide formyltransferase (EC 2.1.2.3). Genes: ADE17 (C2857_002126, A0A7S9KRR9)
  IMP + H2O = 5-formamido-1-(5-phospho-D-ribosyl)imidazole-4-carboxamide [RHEA:18445]
  (6R)-10-formyltetrahydrofolate + 5-amino-1-(5-phospho-beta-D-ribosyl)imidazole-4-carboxamide = 5-formamido-1-(5-phospho-D-ribosyl)imidazole-4-carboxamide + (6S)-5,6,7,8-tetrahydrofolate [RHEA:22192]

Sub-pathway: N(1)-(5-phospho-D-ribosyl)glycinamide from 5-phospho-alpha-D-ribose 1-diphosphate
Step 1 of 2: amidophosphoribosyltransferase (EC 2.4.2.14). Genes: C2857_002384 (A0A7S9PWU6)
  5-phospho-beta-D-ribosylamine + L-glutamate + diphosphate = 5-phospho-alpha-D-ribose 1-diphosphate + L-glutamine + H2O [RHEA:14905]

Not placed at a step:
Other members. Genes: C2857_000895 (A0A7S9PWG7)
